UMP biosynthesis via de novo pathway in Hypericibacter adhaerens

Class: Pyrimidine metabolism. Proteins placed by automatic annotation (unreviewed entries).

Sub-pathway: (S)-dihydroorotate from bicarbonate
Step 1 of 3: carbamoyl-phosphate synthase (glutamine-hydrolyzing) (EC 6.3.5.5); glutaminase (EC 3.5.1.2). Genes: carA (FRZ61_10220, A0A5J6MV05)
  hydrogencarbonate + L-glutamine + 2 ATP + H2O = carbamoyl phosphate + L-glutamate + 2 ADP + phosphate + 2 H(+) [RHEA:18633]
  L-glutamine + H2O = L-glutamate + NH4(+) [RHEA:15889]
Step 1 of 3: carbamoyl-phosphate synthase (glutamine-hydrolyzing) (EC 6.3.5.5); carbamoyl-phosphate synthase (ammonia) (EC 6.3.4.16). Genes: carB (FRZ61_10200, A0A5J6MUK9)
  hydrogencarbonate + L-glutamine + 2 ATP + H2O = carbamoyl phosphate + L-glutamate + 2 ADP + phosphate + 2 H(+) [RHEA:18633]
  hydrogencarbonate + NH4(+) + 2 ATP = carbamoyl phosphate + 2 ADP + phosphate + 2 H(+) [RHEA:18029]
Step 2 of 3: aspartate carbamoyltransferase (EC 2.1.3.2). Genes: pyrB (FRZ61_30360, A0A5J6N098)
  carbamoyl phosphate + L-aspartate = N-carbamoyl-L-aspartate + phosphate + H(+) [RHEA:20013]
Step 3 of 3: dihydroorotase (EC 3.5.2.3). Genes: pyrC (FRZ61_30370, A0A5J6MZ66)
  (S)-dihydroorotate + H2O = N-carbamoyl-L-aspartate + H(+) [RHEA:24296]

Sub-pathway: orotate from (S)-dihydroorotate (quinone route)
Step 1 of 1: dihydroorotate dehydrogenase (quinone) (EC 1.3.5.2). Genes: pyrD (FRZ61_42870, A0A5J6N9V5)
  (S)-dihydroorotate + a quinone = orotate + a quinol [RHEA:30187]

Sub-pathway: UMP from orotate
Step 1 of 2: orotate phosphoribosyltransferase (EC 2.4.2.10). Genes: pyrE (FRZ61_49400, A0A5J6NAR7)
  orotidine 5'-phosphate + diphosphate = orotate + 5-phospho-alpha-D-ribose 1-diphosphate [RHEA:10380]
Step 2 of 2: orotidine-5'-phosphate decarboxylase (EC 4.1.1.23). Genes: pyrF (FRZ61_02040, A0A5J6MT36)
  orotidine 5'-phosphate + H(+) = UMP + CO2 [RHEA:11596]
